MapMan bin: Clade-specific metabolism > Brassicaceae > glucosinolate biosynthesis > methylthioalkylmalate dehydrogenase (IPMDH)
Species: Secale cereale
Database: MapMan bin assignment (PLAZA 5.0)
Identifier: 30.1.1.4
Parent bin: Clade-specific metabolism > Brassicaceae > glucosinolate biosynthesis

Genes assigned to this bin (5):
- GWHGASIY012074
- GWHGASIY012634
- GWHGASIY012623
- GWHGASIY035837
- GWHGASIY028521
